RNA biosynthesis > transcriptional regulation > C2C2 transcription factor superfamily > GATA trancription factor families > transcription factor (A/B-GATA)
Arabidopsis thaliana, MapMan bin assignment (PLAZA 5.0)

Identifier: 15.5.1.3.1
Parent bin: RNA biosynthesis > transcriptional regulation > C2C2 transcription factor superfamily > GATA trancription factor families

Genes assigned to this bin (25):
GATA15 GATA14 CGA1 GATA1 GATA6 GATA13 GATA9 GATA17 GATA29 GATA12 GATA5 GATA2 GATA11 GATA23 MNP GATA3 GNC BME3 GATA16 GATA7 GATA10 GATA20 AT4G16141 GATA4 GATA19
